# Capn3
Organism: Mus musculus (translated from human by orthology)
Identifier: A2AVV6

Regulation collected from pathway and interaction resources:
- Ttn (Titin) acts on Capn3 [BioGRID, HINT, HPRD, Lit-BM-17, PhosphoPoint; PMID 8537379, 9642272, 10987085, 20860623, 9185618, 9763216, 23414517]
- Cast (Calpastatin) inhibits Capn3 [SIGNOR; PMID 25969760]
- Myc (Myc proto-oncogene protein) activates Capn3 [SPIKE; PMID 16915296]
- Ar (Androgen receptor) regulates transcription of Capn3 [HTRIdb; PMID 20610535]
- Binding partners, no direction known: Capn3 [HINT, HPRD, HuRI; PMID 24846670, 29382717, 15073171]; Necab2 [HPRD, SPIKE; PMID 16189514, 16713569]